Organism: Nematostella vectensis. Proteins placed by automatic annotation (unreviewed entries).

Member: cytochrome-c oxidase (EC 7.1.1.9). Genes: NEMVEDRAFT_v1g81762 (A7RGS3), NEMVEDRAFT_v1g239171 (A7RLP4), NEMVEDRAFT_v1g157583 (A8DWS9)
  4 Fe(II)-[cytochrome c] + O2 + 8 H(+)(in) = 4 Fe(III)-[cytochrome c] + 2 H2O + 4 H(+)(out) [RHEA:11436]
Other members. Genes: NEMVEDRAFT_v1g232099 (A7RPT2), NEMVEDRAFT_v1g175253 (A7SX99), NEMVEDRAFT_v1g48149 (A8DV65)

Pathway: oxidative phosphorylation (energy metabolism) in Nematostella vectensis.
